S-adenosyl-L-methionine biosynthesis in Orbilia oligospora ATCC 24927

Class: Amino-acid biosynthesis. Proteins placed by automatic annotation (unreviewed entries).

Sub-pathway: S-adenosyl-L-methionine from L-methionine
Step 1 of 1: methionine adenosyltransferase (EC 2.5.1.6). Genes: AOL_s00006g181 (G1WZY0)
  L-methionine + ATP + H2O = S-adenosyl-L-methionine + phosphate + diphosphate [RHEA:21080]

Not placed at a step:
Other members. Genes: AOL_s00007g411 (G1X2A2)
